MapMan bin: Protein translocation > peroxisome > importomer translocation system > receptor export system > Pex1-Pex6 subcomplex
Species: Sorghum bicolor
Database: MapMan bin assignment (PLAZA 5.0)
Identifier: 23.4.1.5.1
Parent bin: Protein translocation > peroxisome > importomer translocation system > receptor export system
Child terms with annotated genes: Protein translocation > peroxisome > importomer translocation system > receptor export system > Pex1-Pex6 subcomplex > component Pex1 (1); Protein translocation > peroxisome > importomer translocation system > receptor export system > Pex1-Pex6 subcomplex > component Pex6 (1)

Protein translocation > peroxisome > importomer translocation system > receptor export system > Pex1-Pex6 subcomplex > component Pex1 (1):
- LOC8058004 (peroxisome biogenesis protein 1)

Protein translocation > peroxisome > importomer translocation system > receptor export system > Pex1-Pex6 subcomplex > component Pex6 (1):
LOC8066790
